# Vitamin B6 metabolism - Subdoligranulum variabile
KEGG pathway svj00750
Organism: Subdoligranulum variabile (Prokaryotes > Bacteria > Clostridia > Subdoligranulum)
Projected from a reference pathway through KEGG orthologs, so not all of it need apply to this organism.
Class: Metabolism > Metabolism of cofactors and vitamins

Reactions
- 2-Oxo-3-hydroxy-4-phosphobutanoate <=> O-Phospho-4-hydroxy-L-threonine. O-Phospho-4-hydroxy-L-threonine + 2-Oxoglutarate <=> 2-Oxo-3-hydroxy-4-phosphobutanoate + L-Glutamate (R05085, EC 2.6.1.52). Catalysed by phosphoserine aminotransferase: serC (NQ490_11665).
- O-Phospho-4-hydroxy-L-threonine => 4-Hydroxy-L-threonine. O-Phospho-4-hydroxy-L-threonine + H2O <=> 4-Hydroxy-L-threonine + Orthophosphate (R05086, EC 4.2.3.1). Catalysed by threonine synthase: thrC (NQ490_14500).
- Pyridoxal => Pyridoxal phosphate. ATP + Pyridoxal <=> ADP + Pyridoxal phosphate (R00174, EC 2.7.1.35). Catalysed by pyridoxine kinase: NQ490_11650.
- Pyridoxine => Pyridoxine phosphate. ATP + Pyridoxine <=> ADP + Pyridoxine phosphate (R01909, EC 2.7.1.35). Catalysed by pyridoxine kinase: NQ490_11650.
- Pyridoxamine => Pyridoxamine phosphate. ATP + Pyridoxamine <=> ADP + Pyridoxamine phosphate (R02493, EC 2.7.1.35). Catalysed by pyridoxine kinase: NQ490_11650.
